Fructose and mannose metabolism in Roseiflexus sp. RS-1
Subsystem of KBase model GCF_000016665.1, a genome-scale metabolic model of Roseiflexus sp. RS-1. It holds 9 reactions and 15 genes.
The model file names no subsystems; reactions are grouped by the subsystem or pathway that their identifiers have in BiGG, VMH, KEGG or MetaCyc, so a group may be only a fragment of its pathway.

1. ATP:D-fructose-1-phosphate 6-phosphotransferase (rxn01492_c0), EC 2.7.1.56
   ATP + D-fructose-1-phosphate <=> ADP + H+ + D-fructose-1,6-bisphosphate  (cytosol)
   Genes: ROSERS_RS03575

2. D-Glucitol:NAD+ 2-oxidoreductase (rxn00634_c0), EC 1.1.1.124, 1.1.1.138, 1.1.1.14
   NAD + Sorbitol <=> NADH + H+ + D-Fructose  (cytosol)
   Genes: ROSERS_RS22900

3. L-Rhamnose ketol-isomerase (rxn01761_c0), EC 5.3.1.14
   L-Rhamnose <=> L-Rhamnulose  (cytosol)
   Genes: ROSERS_RS14055

4. ATP:L-rhamnulose 1-phosphotransferase (rxn02161_c0), EC 2.7.1.5
   ATP + L-Rhamnulose <=> ADP + H+ + L-Rhamnulose 1-phosphate  (cytosol)
   Genes: ROSERS_RS14065

5. L-Rhamnulose-1-phosphate lactaldehyde-lyase (rxn01621_c0), EC 4.1.2.19
   L-Rhamnulose 1-phosphate <=> Glycerone-phosphate + L-Lactaldehyde  (cytosol)
   Genes: ROSERS_RS14060 or ROSERS_RS08180

6. D-Mannose 6-phosphate 1,6-phosphomutase (rxn01329_c0), EC 5.4.2.8
   D-mannose-6-phosphate <=> D-Mannose1-phosphate  (cytosol)
   Genes: ROSERS_RS22635 and ROSERS_RS21265 and ROSERS_RS01140 and ROSERS_RS13670

7. GTP:alpha-D-mannose-1-phosphate guanylyltransferase (rxn00641_c0), EC 2.7.7.13
   GTP + D-Mannose1-phosphate <=> PPi + GDP-mannose  (cytosol)
   Genes: ROSERS_RS20010 and ROSERS_RS22635

8. GDP-mannose 4,6-hydro-lyase (GDP-4-dehydro-6-deoxy-D-mannose-forming) (rxn00642_c0), EC 4.2.1.47
   GDP-mannose => H2O + GDP-4-dehydro-D-rhamnose  (cytosol)
   Genes: ROSERS_RS20235 and ROSERS_RS21015 and ROSERS_RS18835 and ROSERS_RS09595

9. D-Fructose 1-phosphate D-glyceraldehyde-3-phosphate-lyase (rxn01870_c0), EC 4.1.2.13
   D-fructose-1-phosphate => Glycerone-phosphate + D-Glyceraldehyde  (cytosol)

Genes: ROSERS_RS20235, ROSERS_RS21015, ROSERS_RS18835, ROSERS_RS09595, ROSERS_RS20010, ROSERS_RS22635, ROSERS_RS03575, ROSERS_RS14065, ROSERS_RS22900, ROSERS_RS14055, ROSERS_RS14060, ROSERS_RS08180, ROSERS_RS21265, ROSERS_RS01140, ROSERS_RS13670